DUMP biosynthesis in Belliella pelovolcani

Class: Pyrimidine metabolism. Proteins placed by automatic annotation (unreviewed entries).

Sub-pathway: dUMP from dCTP (dUTP route)
Step 2 of 2: dUTP diphosphatase (EC 3.6.1.23). Genes: dut (SAMN05421761_10688, A0A1N7MHV8)
  dUTP + H2O = dUMP + diphosphate + H(+) [RHEA:10248]
